Polypeptide chain elongation in Sedimentibacter saalensis

Class: Protein biosynthesis. Proteins placed by automatic annotation (unreviewed entries).

Other members. Genes: efp (LY60_03525, A0A562J1A9)
